# Fc gamma R-mediated phagocytosis - Dasypus novemcinctus (nine-banded armadillo)
KEGG pathway dnm04666
Organism: Dasypus novemcinctus (nine-banded armadillo) (Eukaryotes > Animals > Mammals > other Eutheria)
Genes are placed on KEGG's reference pathway by orthology. The organism may not use every step.
Class: Organismal Systems > Immune system

Phagocytosis plays an essential role in host-defense mechanisms through the uptake and destruction of infectious pathogens. Specialized cell types including macrophages, neutrophils, and monocytes take part in this process in higher organisms. After opsonization with antibodies (IgG), foreign extracellular materials are recognized by Fc gamma receptors. Cross-linking of Fc gamma receptors initiates a variety of signals mediated by tyrosine phosphorylation of multiple proteins, which lead through the actin cytoskeleton rearrangements and membrane remodeling to the formation of phagosomes. Nascent phagosomes undergo a process of maturation that involves fusion with lysosomes. The acquisition of lysosomal proteases and release of reactive oxygen species are crucial for digestion of engulfed materials in phagosomes.

## Interactions and regulation (reference wiring, genes placed by orthology)
- Key: -> activation, -| inhibition, => induced expression, =| repressed expression, --- binding, -+- dissociation, ..> indirect effect, -/- lost interaction, ... state change.
- PTPRC -> HCK/LYN (dephosphorylation)
- HCK/LYN -> FCGR1A; 101413806 [FCGR3]; GAB2 (phosphorylation)
- GAB2 --- PIK3CA group (PIK3CA, PIK3CD, PIK3CB, PIK3R3, PIK3R1, PIK3R2)
- PIK3CA group -> PLCG1/PLCG2 (binding/association)
- PIK3CA group -> the complex of DNM2 + BIN1/AMPH (indirect effect)
- PIK3CA group -> Phosphatidylinositol-3,4,5-trisphosphate
- Phosphatidylinositol-3,4,5-trisphosphate --- PLCG1/PLCG2
- Phosphatidylinositol-3,4,5-trisphosphate -> PLD2/101441754 [PLD1_2]; AKT2/AKT3/AKT1
- Phosphatidylinositol-3,4,5-trisphosphate -> MYO10 (indirect effect)
- AKT2/AKT3/AKT1 -> RPS6KB1/RPS6KB2
- PLCG1/PLCG2 -> D-myo-Inositol 1,4,5-trisphosphate; Diacylglycerol
- Diacylglycerol -> PRKCD/PRKCE
- PRKCD/PRKCE -| MARCKS/MARCKSL1 (phosphorylation)
- PRKCD/PRKCE -> RAF1; PLA2G6
- RAF1 -> MAP2K1 (phosphorylation)
- MAP2K1 -> MAPK1/MAPK3 (phosphorylation)
- MAPK1/MAPK3 -> PLA2G4B group (PLA2G4B, PLA2G4D, PLA2G4E, PLA2G4A, PLA2G4F)
- PLA2G4B group -> Arachidonate
- PLA2G6 -> Arachidonate
- PLD2/101441754 [PLD1_2] -> SPHK2/SPHK1
- PLD2/101441754 [PLD1_2] -> Phosphatidate
- Phosphatidate -> PIP5K1B/PIP5K1C/101425321 [PIP5K]; PLPP1 group (PLPP1, PLPP2, PLPP3, 101439928 [PLPP1_2_3])
- PLPP1 group -> Diacylglycerol
- PIP5K1B/PIP5K1C/101425321 [PIP5K] -> 1-Phosphatidyl-D-myo-inositol 4,5-bisphosphate
- 1-Phosphatidyl-D-myo-inositol 4,5-bisphosphate --- SCIN/GSN (indirect effect)
- 1-Phosphatidyl-D-myo-inositol 4,5-bisphosphate -> WAS
- WAS -> ACTR2 group (ACTR2, ACTR3B, ACTR3, ARPC5L, ARPC5, ARPC4, ARPC3, ARPC1B, ARPC1A, ARPC2, 101425573 [ARPC1A_B])
- SPHK2/SPHK1 -> Sphingosine 1-phosphate
- 101413806 [FCGR3] --- SYK
- 101413806 [FCGR3] --- CRKL/CRK (indirect effect)
- SYK -> PIK3CA group; PLCG1/PLCG2 (phosphorylation)
- SYK -> PLD2/101441754 [PLD1_2]; ARF6; VAV2/VAV1/VAV3 (indirect effect)
- ARF6 -> PLD2/101441754 [PLD1_2]; PIP5K1B/PIP5K1C/101425321 [PIP5K]
- VAV2/VAV1/VAV3 -> RAC1/RAC2
- VAV2/VAV1/VAV3 -> CDC42 (indirect effect)
- CDC42 -> the complex of WAS + VASP
- RAC1/RAC2 -> PIP5K1B/PIP5K1C/101425321 [PIP5K]; PAK1
- RAC1/RAC2 -> WASF1 group (WASF1, WASF2, WASF3, 101435817 [WASF3]); ARF6 (indirect effect)
- WASF1 group -> ACTR2 group
- PAK1 -> LIMK1/LIMK2 (phosphorylation)
- LIMK1/LIMK2 -| CFL1/CFL2/101425442 [CFL] (phosphorylation)
- CRKL/CRK -> DOCK1 (binding/association)
- DOCK1 -> RAC1/RAC2
- FCGR1A --- SYK
- FCGR1A --- CRKL/CRK (indirect effect)
- FCGR2B --- INPP5D/INPPL1
- LAT --- PIK3CA group
- 101423469 [IGH] -> FCGR1A; 101413806 [FCGR3] (binding/association)
- Calcium cation -> PRKCA/PRKCB/PRKCG; SCIN/GSN
- PRKCA/PRKCB/PRKCG -> PLA2G6; NCF1
- ASAP3/ASAP2/ASAP1 -> ARF6

## Genes
- 101423469: putative V-set and immunoglobulin domain-containing-like protein IGHV4OR15-8 [K06856]
- FCGR1A (101427594): high affinity immunoglobulin gamma Fc receptor I-like [K06498]
- 101413806: uncharacterized protein LOC101413806 isoform X2 [K06463]
- PTPRC (101447100): receptor-type tyrosine-protein phosphatase C [K06478; EC 3.1.3.48]
- HCK (101436877): tyrosine-protein kinase HCK isoform X1 [K08893; EC 2.7.10.2]
- LYN (101429842): tyrosine-protein kinase Lyn isoform X1 [K05854; EC 2.7.10.2]
- SYK (101438211): tyrosine-protein kinase SYK isoform X2 [K05855; EC 2.7.10.2]
- PIK3CA (101444276): phosphatidylinositol 4,5-bisphosphate 3-kinase catalytic subunit alpha isoform [K00922; EC 2.7.1.153]
- PIK3CD (101443761): phosphatidylinositol 4,5-bisphosphate 3-kinase catalytic subunit delta isoform isoform X1 [K00922; EC 2.7.1.153]
- PIK3CB (101426945): phosphatidylinositol 4,5-bisphosphate 3-kinase catalytic subunit beta isoform [K00922; EC 2.7.1.153]
- PIK3R3 (101423744): phosphatidylinositol 3-kinase regulatory subunit gamma [K02649]
- PIK3R1 (101435351): phosphatidylinositol 3-kinase regulatory subunit alpha isoform X1 [K02649]
- PIK3R2 (101433347): phosphatidylinositol 3-kinase regulatory subunit beta [K02649]
- AKT2 (101419022): RAC-beta serine/threonine-protein kinase isoform X1 [K04456; EC 2.7.11.1]
- AKT3 (101428799): RAC-gamma serine/threonine-protein kinase isoform X1 [K04456; EC 2.7.11.1]
- AKT1 (101445813): RAC-alpha serine/threonine-protein kinase [K04456; EC 2.7.11.1]
- RPS6KB1 (101439255): ribosomal protein S6 kinase beta-1 isoform X1 [K04688; EC 2.7.11.1]
- RPS6KB2 (101434210): ribosomal protein S6 kinase beta-2 [K04688; EC 2.7.11.1]
- PLCG1 (101411498): 1-phosphatidylinositol 4,5-bisphosphate phosphodiesterase gamma-1 [K01116; EC 3.1.4.11]
- PLCG2 (101428386): LOW QUALITY PROTEIN: 1-phosphatidylinositol 4,5-bisphosphate phosphodiesterase gamma-2 [K05859; EC 3.1.4.11]
- PRKCD (101440758): protein kinase C delta type isoform X1 [K06068; EC 2.7.11.13]
- PRKCE (101447884): protein kinase C epsilon type isoform X1 [K18050; EC 2.7.11.13]
- RAF1 (101421211): RAF proto-oncogene serine/threonine-protein kinase isoform X1 [K04366; EC 2.7.11.1]
- MAP2K1 (101435268): dual specificity mitogen-activated protein kinase kinase 1 isoform X1 [K04368; EC 2.7.12.2]
- MAPK1 (101430570): mitogen-activated protein kinase 1 [K04371; EC 2.7.11.24]
- MAPK3 (101435742): mitogen-activated protein kinase 3 [K04371; EC 2.7.11.24]
- PLA2G4B (101413986): cytosolic phospholipase A2 [K16342; EC 3.1.1.4]
- PLA2G4D (101430983): LOW QUALITY PROTEIN: cytosolic phospholipase A2 delta [K16342; EC 3.1.1.4]
- PLA2G4E (101431430): cytosolic phospholipase A2 epsilon [K16342; EC 3.1.1.4]
- PLA2G4A (101439353): cytosolic phospholipase A2 [K16342; EC 3.1.1.4]
- PLA2G4F (101429662): cytosolic phospholipase A2 zeta [K16342; EC 3.1.1.4]
- PLA2G6 (101411507): LOW QUALITY PROTEIN: 85/88 kDa calcium-independent phospholipase A2 [K16343; EC 3.1.1.4]
- MARCKS (101432019): myristoylated alanine-rich C-kinase substrate [K12561]
- MARCKSL1 (105747372): MARCKS-related protein [K13536]
- PLD2 (101445951): phospholipase D2 [K01115; EC 3.1.4.4]
- 101441754: phospholipase D1-like [K01115; EC 3.1.4.4]
- PLPP1 (101440125): phospholipid phosphatase 1 isoform X1 [K01080; EC 3.1.3.4, 3.1.3.113, 3.1.3.114, 3.1.3.115]
- PLPP2 (101438156): phospholipid phosphatase 2 isoform X1 [K01080; EC 3.1.3.4, 3.1.3.113, 3.1.3.114, 3.1.3.115]
- PLPP3 (101431083): phospholipid phosphatase 3 isoform X1 [K01080; EC 3.1.3.4, 3.1.3.113, 3.1.3.114, 3.1.3.115]
- 101439928: phospholipid phosphatase [K01080; EC 3.1.3.4, 3.1.3.113, 3.1.3.114, 3.1.3.115]
- SPHK2 (101446304): sphingosine kinase 2 isoform X1 [K04718; EC 2.7.1.91]
- SPHK1 (101424126): sphingosine kinase 1 [K04718; EC 2.7.1.91]
- PRKCA (101447838): protein kinase C alpha type isoform X1 [K02677; EC 2.7.11.13]
- PRKCB (101421680): protein kinase C beta type isoform X1 [K19662; EC 2.7.11.13]
- PRKCG (101447351): protein kinase C gamma type isoform X1 [K19663; EC 2.7.11.13]
- NCF1 (101422303): neutrophil cytosol factor 1-like [K08011]
- SCIN (101411595): adseverin [K05768]
- GSN (101422199): gelsolin isoform X1 [K05768]
- VAV2 (101446965): guanine nucleotide exchange factor VAV2 isoform X1 [K05730]
- VAV1 (101416459): proto-oncogene vav isoform X1 [K05730]
- VAV3 (101429660): guanine nucleotide exchange factor VAV3 [K05730]
- CDC42 (101421534): cell division control protein 42 homolog isoform X1 [K04393]
- WAS (101430109): wiskott-Aldrich syndrome protein isoform X1 [K05747]
- VASP (101443257): LOW QUALITY PROTEIN: vasodilator-stimulated phosphoprotein [K06274]
- ACTR2 (101441119): actin-related protein 2 [K17260]
- ACTR3B (101420224): actin-related protein 3B isoform X2 [K18584]
- ACTR3 (101420876): actin-related protein 3 [K18584]
- 101425573: LOW QUALITY PROTEIN: actin-related protein 2/3 complex subunit 1A-like [K05757]
- ARPC1B (101410749): actin-related protein 2/3 complex subunit 1B [K05757]
- ARPC1A (101435756): actin-related protein 2/3 complex subunit 1A [K05757]
- ARPC2 (101439790): actin-related protein 2/3 complex subunit 2 [K05758]
- ARPC3 (101418884): actin-related protein 2/3 complex subunit 3 [K05756]
- ARPC4 (105745582): actin-related protein 2/3 complex subunit 4 [K05755]
- ARPC5L (101434191): actin-related protein 2/3 complex subunit 5-like protein [K05754]
- ARPC5 (101438370): actin-related protein 2/3 complex subunit 5 [K05754]
- RAC1 (101421086): LOW QUALITY PROTEIN: ras-related C3 botulinum toxin substrate 1 [K04392]
- RAC2 (101443248): Ras-related C3 botulinum toxin substrate 2 [K07860]
- WASF1 (101435156): LOW QUALITY PROTEIN: wiskott-Aldrich syndrome protein family member 1 [K05753]
- WASF2 (101438258): wiskott-Aldrich syndrome protein family member 2 [K05748]
- WASF3 (101430356): wiskott-Aldrich syndrome protein family member 3 [K06083]
- 101435817: LOW QUALITY PROTEIN: wiskott-Aldrich syndrome protein family member 3-like [K06083]
- PAK1 (101435652): serine/threonine-protein kinase PAK 1 [K04409; EC 2.7.11.1]
- LIMK1 (101436025): LOW QUALITY PROTEIN: LIM domain kinase 1 [K05743; EC 2.7.11.1]
- LIMK2 (101418223): LIM domain kinase 2 isoform X1 [K05744; EC 2.7.11.1]
- 101425442: LOW QUALITY PROTEIN: cofilin-2-like [K05765]
- CFL1 (101420668): cofilin-1 [K05765]
- CFL2 (101424238): cofilin-2 [K05765]
- PIP5K1B (101439384): phosphatidylinositol 4-phosphate 5-kinase type-1 beta [K00889; EC 2.7.1.68]
- PIP5K1C (101420980): LOW QUALITY PROTEIN: phosphatidylinositol 4-phosphate 5-kinase type-1 gamma [K00889; EC 2.7.1.68]
- 101425321: phosphatidylinositol 4-phosphate 5-kinase type-1 alpha [K00889; EC 2.7.1.68]
- ARF6 (101433245): ADP-ribosylation factor 6 [K07941]
- CRKL (101434926): crk-like protein isoform X1 [K04438]
- CRK (101424990): adapter molecule crk isoform X1 [K04438]
- DOCK1 (101412224): dedicator of cytokinesis protein 1 [K13708]
- ASAP3 (101430699): LOW QUALITY PROTEIN: arf-GAP with SH3 domain, ANK repeat and PH domain-containing protein 3 [K12488]
- ASAP2 (101415379): arf-GAP with SH3 domain, ANK repeat and PH domain-containing protein 2 [K12488]
- ASAP1 (101428236): LOW QUALITY PROTEIN: arf-GAP with SH3 domain, ANK repeat and PH domain-containing protein 1 [K12488]
- FCGR2B (101417741): low affinity immunoglobulin gamma Fc region receptor II-b [K12560]
- INPP5D (101446476): phosphatidylinositol 3,4,5-trisphosphate 5-phosphatase 1 [K03084; EC 3.1.3.86]
- INPPL1 (101429909): phosphatidylinositol 3,4,5-trisphosphate 5-phosphatase 2 isoform X1 [K15909; EC 3.1.3.86]
- GAB2 (101439429): GRB2-associated-binding protein 2 [K08091]
- LAT (101417876): linker for activation of T-cells family member 1 [K07362]
- DNM2 (101416463): dynamin-2 [K23484; EC 3.6.5.5]
- BIN1 (101439131): myc box-dependent-interacting protein 1 isoform X1 [K12562]
- AMPH (101412354): LOW QUALITY PROTEIN: amphiphysin [K12562]
- MYO10 (101422956): unconventional myosin-X isoform X2 [K12559]

## Compounds on the reference map, across all species
Calcium cation; Diacylglycerol; Arachidonate; Phosphatidate; D-myo-Inositol 1,4,5-trisphosphate; 1-Phosphatidyl-D-myo-inositol 4,5-bisphosphate; Phosphatidylinositol-3,4,5-trisphosphate; Sphingosine 1-phosphate

## Related pathways
- Calcium signaling pathway; Lysosome; Endocytosis; Regulation of actin cytoskeleton
